anthranilate degradation IV (aerobic)

Organism: Zea mays
Source: MaizeCyc Gramene table (computationally predicted pathway/genome database)

Identifier: PWY-6504
Pathway class: 2-Aminobenzoate Degradation
Expected taxonomic range: Eukaryota; Bacteria
References: PMID 18378589, 19942660

Summary (from the reference record of this pathway):
General Background

Four types of aromatic compounds degradation pathways are thought to occur in different types of bacteria:

Aerobic organisms take advantage of the availability of molecular oxygen, and use oxygenases that introduce hydroxyl groups and cleave the aromatic ring. These pathways usually lead to a few central intermediates such as catechol, protocatechuate, and gentisate (see anthranilate degradation I (aerobic)).

Facultative aerobes utilize two types of pathways, depending on the availability of oxygen. When oxygen is present, these organisms use the so-called "hybrid" type of aerobic metabolism for some aromatic compounds, including benzoate, anthranilate and phenylacetate. These pathways use coenzyme A to activate and form thioesters of the substrates, followed by an oxygenase/reductase step to dearomatize (but not cleave) the ring. Cleavage of the dearomatized ring does not require oxygen (see anthranilate degradation II (aerobic)). Under anaerobic conditions, facultative aerobes and phototrophs use a reductive aromatic metabolism. The aromatic compounds are activated by coenzyme A to an active intermediate that can be transformed to important central intermediate such as benzoyl-CoA. Reduction of the aromatic ring of benzoyl-CoA is catalyzed by benzoyl-CoA reductase and is driven by the hydrolysis of 2 ATP molecules (see anthranilate degradation III (anaerobic)).

Strict anaerobes utilize a completely different and not well characterized benzoyl-coenzyme A reductase that does not utilize ATP [PMID 18378589].

About This Pathway

Geobacillus thermodenitrificans NG80-2 degrades L-tryptophan to acetyl-CoA via the intermediates anthranilate and 3-hydroxyanthranilate. While L-tryptophan degradation via 3-hydroxyanthranilate is well documented in eukaryotes (although via a different pathway, as documented in pathway L-tryptophan degradation III (eukaryotic)), this is an unusual route for bacteria [PMID 19942660].

The key enzyme of the pathway, which converts anthranilate to 3-hydroxyanthranilate, is anthranilate hydroxylase. The gene encoding the protein has been cloned, expressed in Escherichia coli and purified, and was shown to be an FAD-dependent hydroxylase. The GTNG_3160 gene that encodes the enzyme is found in a cluster that also contains two additional genes that encode a riboflavin kinase/FMN adenylyltransferase and an FAD reductase, which together provide FAD for the hydroxylase [PMID 19942660].

Steps:
1. anthranilate + dioxygen + FADH2 => H+ + 3-hydroxyanthranilate + H2O + FAD (EC 1.14.14.8; RXN-10724)
   enzyme: oxidoreductase activity, acting on paired donors, with incorporation or reduction of molecular oxygen, reduced flavin or flavoprotein as one donor, and incorporation of one atom of oxygen, encoded by GBWI-60956, GBWI-63319, GBWI-79839, GBWI-56455, GBWI-74836, GBWI-59621, GBWI-61103, GBWI-73621, GBWI-50003, GBWI-76110

Genes (10): GBWI-60956, GBWI-63319, GBWI-79839, GBWI-56455, GBWI-74836, GBWI-59621, GBWI-61103, GBWI-73621, GBWI-50003, GBWI-76110
